Pathway: alpha-Linolenic acid metabolism - Gimibacter soli
KEGG pathway gso00592
Organism: Gimibacter soli (Prokaryotes > Bacteria > Alphaproteobacteria > Gimibacter)
The steps and any description are KEGG's general ones. This genome's genes are matched to them by orthology.
Class: Metabolism > Lipid metabolism

Reactions:
* 3-Oxo-OPC8-CoA => OPC6-CoA. OPC6-CoA + Acetyl-CoA <=> CoA + 3-Oxo-OPC8-CoA (R07891, EC 2.3.1.16). Catalysed by acetyl-CoA acyltransferase: PH603_08915.
* 3-Oxo-OPC6-CoA => OPC4-CoA. OPC4-CoA + Acetyl-CoA <=> CoA + 3-Oxo-OPC6-CoA (R07895, EC 2.3.1.16). Catalysed by acetyl-CoA acyltransferase: PH603_08915.
* 3-Oxo-OPC4-CoA => (+)-7-Isojasmonic acid CoA. (+)-7-Isojasmonic acid CoA + Acetyl-CoA <=> CoA + 3-Oxo-OPC4-CoA (R07899, EC 2.3.1.16). Catalysed by acetyl-CoA acyltransferase: PH603_08915.
